Pathway: Monobactam biosynthesis - Roseburia sp. 499
KEGG pathway roq00261
Organism: Roseburia sp. 499 (Prokaryotes > Bacteria > Clostridia > Roseburia)
Genes are placed on KEGG's reference pathway by orthology. The organism may not use every step.
Only part of this genome's gene assignments is listed here.
Class: Metabolism > Biosynthesis of other secondary metabolites

Monobactams are beta-lactam antibiotics containing a monocyclic beta-lactam nucleus, which is structurally different from penicillin and cephalosporin core structures with another fused ring. This diagram shows biosynthesis of nocardicin A, a naturally occurring monobactam, via the pentapeptide formed by condensation of L-4-hydroxyphenylglycine (L-pHPG), L-arginine and L-serine. Other naturally occurring monobactams are also shown but the biosynthetic pathway is not yet fully characterized. Sulfazecin and other 3-aminomonobactamic acid derivatives are derived from serine or threonine, and tabtoxinine-beta-lactam is a phytotoxin. Aztreonam, a synthetic monobactam originally isolated as SQ 26,180 from Chromobacterium violaceum, is the first clinically used monobactam.

Reactions:
- Sulfate => Adenylyl sulfate. ATP + Sulfate <=> Diphosphate + Adenylyl sulfate (R00529, EC 2.7.7.4). Catalysed by sulfate adenylyltransferase subunit 2: cysD (BIV20_11255).
